# Carbon fixation in photosynthetic organisms - Candidatus Kinetoplastidibacterium blastocrithidiae (ex Strigomonas culicis)
KEGG pathway kbl00710
Organism: Candidatus Kinetoplastidibacterium blastocrithidiae (ex Strigomonas culicis) (Prokaryotes > Bacteria > Betaproteobacteria > Kinetoplastidibacterium)
Derived from the reference map by orthology, which does not show that the pathway is active here.
Class: Metabolism > Energy metabolism

Reductive pentose phosphate cycle (Calvin cycle) (module M00165, partly present):
Step 1: CO2 + D-Ribulose 1,5-bisphosphate => 3-Phospho-D-glycerate. Reaction R00024. No gene is listed for this step.
Step 2: 3-Phospho-D-glycerate => 3-Phospho-D-glyceroyl phosphate. ATP + 3-Phospho-D-glycerate <=> ADP + 3-Phospho-D-glyceroyl phosphate (R01512, EC 2.7.2.3). Catalysed by phosphoglycerate kinase: CKBE_00289.
Step 3: 3-Phospho-D-glyceroyl phosphate => D-Glyceraldehyde 3-phosphate. D-Glyceraldehyde 3-phosphate + Orthophosphate + NAD+ <=> 3-Phospho-D-glyceroyl phosphate + NADH + H+ (R01061, EC 1.2.1.12). Catalysed by glyceraldehyde 3-phosphate dehydrogenase (phosphorylating): CKBE_00288.
Step 4: D-Glyceraldehyde 3-phosphate <=> Glycerone phosphate (R01015, EC 5.3.1.1). Catalysed by triosephosphate isomerase (TIM): tpiA (CKBE_00621).
Step 5: D-Glyceraldehyde 3-phosphate + Glycerone phosphate => D-Fructose 1,6-bisphosphate. D-Fructose 1,6-bisphosphate <=> Glycerone phosphate + D-Glyceraldehyde 3-phosphate (R01068, EC 4.1.2.13). Catalysed by fructose-bisphosphate aldolase, class II: cbbA (CKBE_00291).
Step 6: D-Fructose 1,6-bisphosphate => D-Fructose 6-phosphate. D-Fructose 1,6-bisphosphate + H2O <=> D-Fructose 6-phosphate + Orthophosphate (R00762, EC 3.1.3.11). Catalysed by fructose-1,6-bisphosphatase I: CKBE_00483.
Step 7: D-Fructose 6-phosphate + D-Glyceraldehyde 3-phosphate <=> D-Erythrose 4-phosphate + D-Xylulose 5-phosphate (R01067, EC 2.2.1.1). Catalysed by transketolase: CKBE_00287.
Step 8: D-Erythrose 4-phosphate + Glycerone phosphate => Sedoheptulose 1,7-bisphosphate. Sedoheptulose 1,7-bisphosphate <=> Glycerone phosphate + D-Erythrose 4-phosphate (R01829, EC 4.1.2.13). Catalysed by fructose-bisphosphate aldolase, class II: cbbA.
Step 9: From the product of step 7: D-Erythrose 4-phosphate + D-Fructose 6-phosphate => Sedoheptulose 7-phosphate + D-Glyceraldehyde 3-phosphate. Sedoheptulose 7-phosphate + D-Glyceraldehyde 3-phosphate <=> D-Erythrose 4-phosphate + D-Fructose 6-phosphate (R08575, EC 2.2.1.2). Catalysed by transaldolase: CKBE_00302.
Step 10: From the product of step 8: Sedoheptulose 1,7-bisphosphate => Sedoheptulose 7-phosphate. Reaction R01845. No gene is listed for this step.
Step 11: Sedoheptulose 7-phosphate + D-Glyceraldehyde 3-phosphate <=> D-Ribose 5-phosphate + D-Xylulose 5-phosphate (R01641, EC 2.2.1.1). Catalysed by transketolase: CKBE_00287.
Step 12: D-Ribose 5-phosphate <=> D-Ribulose 5-phosphate (R01056, EC 5.3.1.6). Catalysed by ribose 5-phosphate isomerase A: rpiA (CKBE_00699).
Step 13: From the product of step 11: D-Xylulose 5-phosphate => D-Ribulose 5-phosphate. D-Ribulose 5-phosphate <=> D-Xylulose 5-phosphate (R01529, EC 5.1.3.1). Catalysed by ribulose-phosphate 3-epimerase: CKBE_00209.
Step 14: D-Ribulose 5-phosphate => D-Ribulose 1,5-bisphosphate. Reaction R01523. No gene is listed for this step.

C4-dicarboxylic acid cycle, NADP - malic enzyme type (module M00172, partly present):
Step 1: Phosphoenolpyruvate => Oxaloacetate. Orthophosphate + Oxaloacetate <=> H2O + Phosphoenolpyruvate + CO2 (R00345, EC 4.1.1.31). Catalysed by phosphoenolpyruvate carboxylase: CKBE_00241.
Step 2: Oxaloacetate => (S)-Malate. Reaction R00343. No gene is listed for this step.
Step 3: (S)-Malate <=> Pyruvate + CO2. (S)-Malate + NADP+ <=> Pyruvate + CO2 + NADPH + H+ (R00216, EC 1.1.1.40). Catalysed by malate dehydrogenase (oxaloacetate-decarboxylating)(NADP+): CKBE_00556.
Step 4: Pyruvate => Phosphoenolpyruvate. Reaction R00206. No gene is listed for this step.
